DNA damage response > homologous recombination repair (HR) > repair factor (MDC1)
Elaeis guineensis, MapMan bin assignment (PLAZA 5.0)

Identifier: 14.3.5
Parent bin: DNA damage response > homologous recombination repair (HR)

Genes assigned to this bin (2):
- p5.00_sc00172_p0005
- p5.00_sc00173_p0044
